Organism: Yoonia tamlensis. Proteins placed by automatic annotation (unreviewed entries).

Member: tRNA (guanine(46)-N(7))-methyltransferase (EC 2.1.1.33). Genes: trmB (SAMN04488005_2011, A0A1I6GQ02)
  guanosine(46) in tRNA + S-adenosyl-L-methionine = N(7)-methylguanosine(46) in tRNA + S-adenosyl-L-homocysteine [RHEA:42708]

Pathway: N(7)-methylguanine-tRNA biosynthesis (trna modification) in Yoonia tamlensis.
